Aromatic amino acid biosynthesis in Desulfurispirillum indicum S5

Genome GCF_000177635.2 (Other_Bacteria); 20 of 23 orthologous groups present.

- AroGA, 3-deoxy-D-arabino-heptulosonate 7-phosphate (DAHP) synthase (COG2876; EC 2.5.1.54): SELIN_RS09510 (WP_013506451.1, 336 aa)
- AroG1, 3-deoxy-D-arabino-heptulosonate 7-phosphate (DAHP) synthase (COG0722; EC 2.5.1.54): SELIN_RS07750 (WP_013506113.1, 355 aa)
- AroG2, 3-deoxy-D-arabino-heptulosonate 7-phosphate (DAHP) synthase (COG3200; EC 2.5.1.54): SELIN_RS06970 (WP_013505960.1, 451 aa)
- AroB, 3-dehydroquinate synthetase (COG0337; EC 4.2.3.4): SELIN_RS09460 (WP_013506441.1, 354 aa)
- AroQ, 3-dehydroquinate dehydratase (COG0757; EC 4.2.1.10): SELIN_RS09470 (WP_013506443.1, 144 aa)
- AroE, Shikimate 5-dehydrogenase (COG0169; EC 1.1.1.25): SELIN_RS01275 (WP_013504894.1, 283 aa)
- AroK, Shikimate kinase (COG0703; EC 2.7.1.71): SELIN_RS09455 (WP_013506440.1, 168 aa)
- AroA, 5-enolpyruvylshikimate-3-phosphate synthase (COG0128; EC 2.5.1.19): SELIN_RS03705 (WP_041725911.1, 424 aa)
- AroC, Chorismate synthase (COG0082; EC 4.2.3.5): SELIN_RS09450 (WP_013506439.1, 389 aa)
- PheA, Chorismate mutase (COG1605; EC 5.4.99.5): SELIN_RS03690 (WP_013505353.1, 364 aa)
- PheA2, Prephenate dehydratase (COG0077; EC 4.2.1.51): SELIN_RS03690 (WP_013505353.1, 364 aa)
- TyrA, Prephenate dehydrogenase (COG0287; EC 1.3.1.12): SELIN_RS03700 (WP_013505355.1, 294 aa)
- TrpE, Anthranilate/para-aminobenzoate synthases component I (COG0147): SELIN_RS08440 (WP_013506245.1, 354 aa), SELIN_RS08505 (WP_013506259.1, 486 aa)
- PabA, Anthranilate/para-aminobenzoate synthase component II (glutamine amidotransferase) (COG0512): SELIN_RS08510 (WP_013506260.1, 197 aa)
- TrpD, Anthranilate phosphoribosyltransferase glycosyltransferase domain (COG0547; EC 2.4.2.18): SELIN_RS11135 (WP_083806032.1, 356 aa)
- TrpF, Phosphoribosylanthranilate isomerase (COG0135; EC 5.3.1.24): SELIN_RS11145 (WP_013506756.1, 203 aa)
- TrpC, Indole-3-glycerol phosphate synthase (COG0134; EC 4.1.1.48): SELIN_RS11140 (WP_013506755.1, 253 aa)
- TrpA, Tryptophan synthase alpha chain (COG0159; EC 4.2.1.20): SELIN_RS00820 (WP_013504807.1, 247 aa)
- TrpB, Tryptophan synthase beta chain (COG0133; EC 4.2.1.20): SELIN_RS10645 (WP_013506672.1, 389 aa)
- TrpB2, Predicted alternative tryptophan synthase beta-subunit (paralog of TrpB) (COG1350; EC 4.2.1.20): SELIN_RS10080 (WP_013506563.1, 447 aa)
Not found in this genome: AroD (COG0710), AroK2 (COG1685), AroH (COG4401)
